Pathway: Lipoic acid metabolism - Ooceraea biroi (clonal raider ant)
KEGG pathway obo00785
Organism: Ooceraea biroi (clonal raider ant) (Eukaryotes > Animals > Insects > Hymenoptera)
Projected from a reference pathway through KEGG orthologs, so not all of it need apply to this organism.
Class: Metabolism > Metabolism of cofactors and vitamins

Pyruvate oxidation, pyruvate => acetyl-CoA (module M00307, complete in this genome):
Step 1: Pyruvate + Thiamin diphosphate => 2-(alpha-Hydroxyethyl)thiamine diphosphate. Pyruvate + Thiamin diphosphate <=> 2-(alpha-Hydroxyethyl)thiamine diphosphate + CO2 (R00014, EC 1.2.4.1). Catalysed by pyruvate dehydrogenase E1 component subunit alpha: 105275568, 105278439; pyruvate dehydrogenase E1 component subunit beta: 105283479, Pdhb (105284223).
Step 2: 2-(alpha-Hydroxyethyl)thiamine diphosphate + Enzyme N6-(lipoyl)lysine <=> [Dihydrolipoyllysine-residue acetyltransferase] S-acetyldihydrolipoyllysine + Thiamin diphosphate (R03270, EC 1.2.4.1). Catalysed by pyruvate dehydrogenase E1 component subunit alpha: 105275568, 105278439; pyruvate dehydrogenase E1 component subunit beta: 105283479, Pdhb.
Step 3: [Dihydrolipoyllysine-residue acetyltransferase] S-acetyldihydrolipoyllysine => Acetyl-CoA + Enzyme N6-(dihydrolipoyl)lysine. Acetyl-CoA + Enzyme N6-(dihydrolipoyl)lysine <=> CoA + [Dihydrolipoyllysine-residue acetyltransferase] S-acetyldihydrolipoyllysine (R02569, EC 2.3.1.12). Catalysed by pyruvate dehydrogenase E2 component (dihydrolipoyllysine-residue acetyltransferase): 105277797, muc (105286224).
* Alternative to steps 1-3: Pyruvate => Acetyl-CoA. Pyruvate + CoA + NAD+ <=> Acetyl-CoA + CO2 + NADH + H+ (R00209, EC 1.2.1.104). Catalysed by pyruvate dehydrogenase E1 component subunit alpha: 105275568, 105278439; pyruvate dehydrogenase E1 component subunit beta: 105283479, Pdhb; dihydrolipoyl dehydrogenase: 105274839; pyruvate dehydrogenase E2 component (dihydrolipoyllysine-residue acetyltransferase): 105277797, muc.
Step 4: Enzyme N6-(dihydrolipoyl)lysine <=> Enzyme N6-(lipoyl)lysine. Enzyme N6-(dihydrolipoyl)lysine + NAD+ <=> Enzyme N6-(lipoyl)lysine + NADH + H+ (R07618, EC 1.8.1.4). Catalysed by dihydrolipoyl dehydrogenase: 105274839.

Glycine cleavage system (module M00621, complete in this genome):
Step 1: Glycine + Lipoylprotein <=> [Protein]-S8-aminomethyldihydrolipoyllysine + CO2 (R03425, EC 1.4.4.2). Catalysed by glycine cleavage system P protein (glycine dehydrogenase): 105280595.
Step 2: [Protein]-S8-aminomethyldihydrolipoyllysine + Tetrahydrofolate <=> Dihydrolipoylprotein + 5,10-Methylenetetrahydrofolate + Ammonia (R04125, EC 2.1.2.10). Catalysed by glycine cleavage system T protein (aminomethyltransferase): 105274980.
Step 3: Dihydrolipoylprotein <=> Lipoylprotein. Dihydrolipoylprotein + NAD+ <=> Lipoylprotein + NADH + H+ (R03815, EC 1.8.1.4). Catalysed by dihydrolipoyl dehydrogenase: 105274839.
Step 4: From the substrate of step 2: Glycine + Tetrahydrofolate => Ammonia + 5,10-Methylenetetrahydrofolate. Glycine + Tetrahydrofolate + NAD+ <=> 5,10-Methylenetetrahydrofolate + Ammonia + CO2 + NADH + H+ (R01221, EC 1.4.1.27). Catalysed by glycine cleavage system P protein (glycine dehydrogenase): 105280595; dihydrolipoyl dehydrogenase: 105274839; glycine cleavage system T protein (aminomethyltransferase): 105274980.

Lipoic acid biosynthesis, animals and bacteria, octanoyl-ACP => dihydrolipoyl-H => dihydrolipoyl-E2 (module M00883, complete in this genome):
Step 1: Octanoyl-[acp] => [Glycine cleavage system H]-N6-octanoyl-L-lysine. Octanoyl-[acp] + Glycine cleavage system H <=> [Glycine cleavage system H]-N6-octanoyl-L-lysine + Acyl-carrier protein (R12428, EC 2.3.1.181). Catalysed by lipoyl(octanoyl) transferase 2: Lipt2 (105287509).
Step 2: [Glycine cleavage system H]-N6-octanoyl-L-lysine => Dihydrolipoylprotein. [Glycine cleavage system H]-N6-octanoyl-L-lysine + [Fe-S] cluster scaffold protein carrying a [4Fe-4S]2+ cluster + 2 S-Adenosyl-L-methionine + 2 Reduced [2Fe-2S] ferredoxin + 8 H+ <=> Dihydrolipoylprotein + [Fe-S] cluster scaffold protein + 2 Hydrogen sulfide + 4 Fe2+ + 2 L-Methionine + 2 5'-Deoxyadenosine + 2 Oxidized [2Fe-2S] ferredoxin (R12424, EC 2.8.1.8). Catalysed by lipoyl synthase: Las (105283275).
Step 3: Dihydrolipoylprotein => Enzyme N6-(dihydrolipoyl)lysine. Dihydrolipoylprotein + Lipoyl-carrier protein E2 <=> Glycine cleavage system H + Enzyme N6-(dihydrolipoyl)lysine (R12432, EC 2.3.1.204). Catalysed by lipoyltransferase 1: Lipt1 (105278234).

Lipoic acid biosynthesis, plants and bacteria, octanoyl-ACP => dihydrolipoyl-E2/H (module M00881, partly present):
Step 1: Octanoyl-[acp] => [Lipoyl-carrier protein E2]-N6-octanoyl-L-lysine. Octanoyl-[acp] + Lipoyl-carrier protein E2 <=> [Lipoyl-carrier protein E2]-N6-octanoyl-L-lysine + Acyl-carrier protein (R12427, EC 2.3.1.181). Catalysed by lipoyltransferase 1: Lipt1.
Step 2: [Lipoyl-carrier protein E2]-N6-octanoyl-L-lysine => Enzyme N6-(dihydrolipoyl)lysine. [Lipoyl-carrier protein E2]-N6-octanoyl-L-lysine + [Fe-S] cluster scaffold protein carrying a [4Fe-4S]2+ cluster + 2 S-Adenosyl-L-methionine + 2 Reduced [2Fe-2S] ferredoxin + 8 H+ <=> Enzyme N6-(dihydrolipoyl)lysine + [Fe-S] cluster scaffold protein + 2 Hydrogen sulfide + 4 Fe2+ + 2 L-Methionine + 2 5'-Deoxyadenosine + 2 Oxidized [2Fe-2S] ferredoxin (R12423, EC 2.8.1.8). Catalysed by lipoyl synthase: Las.
Step 3: From the substrate of step 1: Octanoyl-[acp] => [Glycine cleavage system H]-N6-octanoyl-L-lysine. Reaction R12428 (Lipt2), as in step 1 of module M00883.
Step 4: [Glycine cleavage system H]-N6-octanoyl-L-lysine => Dihydrolipoylprotein. Reaction R12424 (Las), as in step 2 of module M00883.

Further reactions:
* Links Enzyme N6-(dihydrolipoyl)lysine + 2-Methylpropanoyl-CoA and [Dihydrolipoyllysine-residue (2-methylpropanoyl)transferase] S-(2-methylpropanoyl)dihydrolipoyllysine. 2-Methylpropanoyl-CoA + Enzyme N6-(dihydrolipoyl)lysine <=> CoA + [Dihydrolipoyllysine-residue (2-methylpropanoyl)transferase] S-(2-methylpropanoyl)dihydrolipoyllysine (R02662, EC 2.3.1.168). Catalysed by 2-oxoisovalerate dehydrogenase E2 component (dihydrolipoyl transacylase): Dbct (105274659).
* Links Enzyme N6-(dihydrolipoyl)lysine + (S)-2-Methylbutanoyl-CoA and [Dihydrolipoyllysine-residue (2-methylpropanoyl)transferase] S-(2-methylbutanoyl)dihydrolipoyllysine. (S)-2-Methylbutanoyl-CoA + Enzyme N6-(dihydrolipoyl)lysine <=> CoA + [Dihydrolipoyllysine-residue (2-methylpropanoyl)transferase] S-(2-methylbutanoyl)dihydrolipoyllysine (R03174, EC 2.3.1.168). Catalysed by 2-oxoisovalerate dehydrogenase E2 component (dihydrolipoyl transacylase): Dbct.
* Links Enzyme N6-(dihydrolipoyl)lysine + 3-Methylbutanoyl-CoA and [Dihydrolipoyllysine-residue (2-methylpropanoyl)transferase] S-(3-methylbutanoyl)dihydrolipoyllysine. 3-Methylbutanoyl-CoA + Enzyme N6-(dihydrolipoyl)lysine <=> CoA + [Dihydrolipoyllysine-residue (2-methylpropanoyl)transferase] S-(3-methylbutanoyl)dihydrolipoyllysine (R04097, EC 2.3.1.168). Catalysed by 2-oxoisovalerate dehydrogenase E2 component (dihydrolipoyl transacylase): Dbct.
* 2-Oxoglutarate + Thiamin diphosphate => 3-Carboxy-1-hydroxypropyl-ThPP. 2-Oxoglutarate + Thiamin diphosphate <=> 3-Carboxy-1-hydroxypropyl-ThPP + CO2 (R00621, EC 1.2.4.2). Catalysed by 2-oxoglutarate dehydrogenase E1 component: Nc73EF (105275513).
* 3-Carboxy-1-hydroxypropyl-ThPP + Enzyme N6-(lipoyl)lysine <=> [Dihydrolipoyllysine-residue succinyltransferase] S-succinyldihydrolipoyllysine + Thiamin diphosphate (R03316, EC 1.2.4.2). Catalysed by 2-oxoglutarate dehydrogenase E1 component: Nc73EF.
* Links Thiamin diphosphate + 3-Methyl-2-oxobutanoic acid and 2-Methyl-1-hydroxypropyl-ThPP. 3-Methyl-2-oxobutanoic acid + Thiamin diphosphate <=> 2-Methyl-1-hydroxypropyl-ThPP + CO2 (R07599, EC 1.2.4.4). Catalysed by 2-oxoisovalerate dehydrogenase E1 component subunit alpha: BckdhA (105277128); 2-oxoisovalerate dehydrogenase E1 component subunit beta: BckdhB (105277981).
* Links 2-Methyl-1-hydroxypropyl-ThPP + Enzyme N6-(lipoyl)lysine and Thiamin diphosphate + [Dihydrolipoyllysine-residue (2-methylpropanoyl)transferase] S-(2-methylpropanoyl)dihydrolipoyllysine. 2-Methyl-1-hydroxypropyl-ThPP + Enzyme N6-(lipoyl)lysine <=> [Dihydrolipoyllysine-residue (2-methylpropanoyl)transferase] S-(2-methylpropanoyl)dihydrolipoyllysine + Thiamin diphosphate (R07600, EC 1.2.4.4). Catalysed by 2-oxoisovalerate dehydrogenase E1 component subunit alpha: BckdhA; 2-oxoisovalerate dehydrogenase E1 component subunit beta: BckdhB.
* Links Thiamin diphosphate + 4-Methyl-2-oxopentanoate and 3-Methyl-1-hydroxybutyl-ThPP. 4-Methyl-2-oxopentanoate + Thiamin diphosphate <=> 3-Methyl-1-hydroxybutyl-ThPP + CO2 (R07601, EC 1.2.4.4). Catalysed by 2-oxoisovalerate dehydrogenase E1 component subunit alpha: BckdhA; 2-oxoisovalerate dehydrogenase E1 component subunit beta: BckdhB.
* Links 3-Methyl-1-hydroxybutyl-ThPP + Enzyme N6-(lipoyl)lysine and Thiamin diphosphate + [Dihydrolipoyllysine-residue (2-methylpropanoyl)transferase] S-(3-methylbutanoyl)dihydrolipoyllysine. 3-Methyl-1-hydroxybutyl-ThPP + Enzyme N6-(lipoyl)lysine <=> [Dihydrolipoyllysine-residue (2-methylpropanoyl)transferase] S-(3-methylbutanoyl)dihydrolipoyllysine + Thiamin diphosphate (R07602, EC 1.2.4.4). Catalysed by 2-oxoisovalerate dehydrogenase E1 component subunit alpha: BckdhA; 2-oxoisovalerate dehydrogenase E1 component subunit beta: BckdhB.
* Links Thiamin diphosphate + (S)-3-Methyl-2-oxopentanoic acid and 2-Methyl-1-hydroxybutyl-ThPP. (S)-3-Methyl-2-oxopentanoic acid + Thiamin diphosphate <=> 2-Methyl-1-hydroxybutyl-ThPP + CO2 (R07603, EC 1.2.4.4). Catalysed by 2-oxoisovalerate dehydrogenase E1 component subunit alpha: BckdhA; 2-oxoisovalerate dehydrogenase E1 component subunit beta: BckdhB.
* Links 2-Methyl-1-hydroxybutyl-ThPP + Enzyme N6-(lipoyl)lysine and Thiamin diphosphate + [Dihydrolipoyllysine-residue (2-methylpropanoyl)transferase] S-(2-methylbutanoyl)dihydrolipoyllysine. 2-Methyl-1-hydroxybutyl-ThPP + Enzyme N6-(lipoyl)lysine <=> [Dihydrolipoyllysine-residue (2-methylpropanoyl)transferase] S-(2-methylbutanoyl)dihydrolipoyllysine + Thiamin diphosphate (R07604, EC 1.2.4.4). Catalysed by 2-oxoisovalerate dehydrogenase E1 component subunit alpha: BckdhA; 2-oxoisovalerate dehydrogenase E1 component subunit beta: BckdhB.
* Thiamin diphosphate + 2-Oxoadipate => 4-Carboxy-1-hydroxybutyryl-ThPP. 2-Oxoadipate + Thiamin diphosphate <=> 4-Carboxy-1-hydroxybutyryl-ThPP + CO2 (R13166, EC 1.2.4.-). Catalysed by 2-oxoadipate dehydrogenase E1 component: 105285114.
* 4-Carboxy-1-hydroxybutyryl-ThPP + Enzyme N6-(lipoyl)lysine <=> [Dihydrolipoyllysine-residue succinyltransferase] S-glutaryldihydrolipoyllysine + Thiamin diphosphate (R13167, EC 1.2.4.-). Catalysed by 2-oxoadipate dehydrogenase E1 component: 105285114.
* [Dihydrolipoyllysine-residue succinyltransferase] S-glutaryldihydrolipoyllysine => Enzyme N6-(dihydrolipoyl)lysine + Glutaryl-CoA. Glutaryl-CoA + Enzyme N6-(dihydrolipoyl)lysine <=> CoA + [Dihydrolipoyllysine-residue succinyltransferase] S-glutaryldihydrolipoyllysine (R02571, EC 2.3.1.61). Catalysed by 2-oxoglutarate dehydrogenase E2 component (dihydrolipoamide succinyltransferase): 105283046.
* [Dihydrolipoyllysine-residue succinyltransferase] S-succinyldihydrolipoyllysine => Succinyl-CoA + Enzyme N6-(dihydrolipoyl)lysine. Succinyl-CoA + Enzyme N6-(dihydrolipoyl)lysine <=> CoA + [Dihydrolipoyllysine-residue succinyltransferase] S-succinyldihydrolipoyllysine (R02570, EC 2.3.1.61). Catalysed by 2-oxoglutarate dehydrogenase E2 component (dihydrolipoamide succinyltransferase): 105283046.
* Lipoyl-AMP => Enzyme N6-(lipoyl)lysine. Lipoyl-AMP + Lipoyl-carrier protein E2 <=> Enzyme N6-(lipoyl)lysine + AMP (R12450). Catalysed by lipoyltransferase 1: Lipt1.

Modules complete in this genome:
* Glycine cleavage system (M00621)
* Pyruvate oxidation, pyruvate => acetyl-CoA (M00307)
* Lipoic acid biosynthesis, eukaryotes, octanoyl-ACP => dihydrolipoyl-H (M00882)
* Lipoic acid biosynthesis, animals and bacteria, octanoyl-ACP => dihydrolipoyl-H => dihydrolipoyl-E2 (M00883)
